Glycerophospholipid metabolism in Paenibacillus rhizosphaerae

Class: Membrane lipid metabolism. Proteins placed by automatic annotation (unreviewed entries).

Member: glycerol-3-phosphate dehydrogenase [NAD(P)(+)] (EC 1.1.1.94); glycerol-3-phosphate dehydrogenase (NAD(+)) (EC 1.1.1.8). Genes: gpsA (BK138_13670, A0A1R1EV16)
  sn-glycerol 3-phosphate + NAD(+) = dihydroxyacetone phosphate + NADH + H(+) [RHEA:11092]
  sn-glycerol 3-phosphate + NADP(+) = dihydroxyacetone phosphate + NADPH + H(+) [RHEA:11096]
Member: heptaprenylglyceryl phosphate synthase (EC 2.5.1.n9). Genes: pcrB (BK138_28030, A0A1R1EEG5)
  sn-glycerol 1-phosphate + all-trans-heptaprenyl diphosphate = 3-heptaprenyl-sn-glycero-1-phosphate + diphosphate [RHEA:33495]
